One subsystem of 2508289.5 (emmamglass/ProbioticsAndWomensHealth), a genome-scale metabolic model of Pandoraea commovens: 12 reactions and 17 genes.
The model file names no subsystems; reactions are grouped by the subsystem or pathway that their identifiers have in BiGG, VMH, KEGG or MetaCyc, so a group may be only a fragment of its pathway.
The model names genes by KEGG entries, such as nio:NITINOP_3384. These are probably homologs, not this organism's own genes.

1. Mannose-1-Phosphate Guanylyltransferase, EC 2.7.7.13
   D-Mannose1-phosphate + GTP => PPi + GDP-mannose  (cytosol)
   Genes: nio:NITINOP_3384 or pspu:NA29_02910

2. L-Fuculose-1-Phosphate Lactaldehyde-Lyase, EC 4.1.2.17
   L-Fuculose1-phosphate <=> L-Lactaldehyde + Glycerone-phosphate  (cytosol)
   Genes: jan:Jann_0873 or psec:CCOS191_2462 or axn:AX27061_4127

3. D-Fructose 1-phosphate D-glyceraldehyde-3-phosphate-lyase, EC 4.1.2.13
   D-fructose-1-phosphate <=> Glycerone-phosphate + D-Glyceraldehyde  (cytosol)
   Genes: pspu:NA29_09825

4. Protein-N(pai)-phosphohistidine:sugar N(pai)-phosphotransferase, EC 2.7.1.69
   beta-D-Mannose + Protein N-pros-phosphohistidine <=> D-mannose-6-phosphate + Protein histidine  (cytosol)
   Genes: pox:MB84_07060 or lzh:D1B17_12095

5. D-mannose-6-phosphate aldose-ketose-isomerase, EC 5.3.1.8
   D-mannose-6-phosphate <=> 6-O-phosphonato-beta-D-fructofuranose  (cytosol)
   Genes: pspu:NA29_02910

6. ATP:D-fructose 6-phosphotransferase, EC 2.7.1.1, 2.7.1.4
   ATP + D-Fructose <=> ADP + H+ + 6-O-phosphonato-beta-D-fructofuranose  (cytosol)
   Genes: micg:GJV80_01630 or pspu:NA29_22700

7. D-Mannose 6-phosphate 1,6-phosphomutase, EC 5.4.2.8
   D-Mannose1-phosphate <=> D-mannose-6-phosphate  (cytosol)
   Genes: pspu:NA29_00525

8. Protein-N(pai)-phosphohistidine:sugar N(pai)-phosphotransferase, EC 2.7.1.69
   Protein N-pros-phosphohistidine + D-Fructose <=> Protein histidine + D-fructose-1-phosphate  (cytosol)
   Genes: vbs:EGM51_02245 or ntm:BTDUT50_08645

9. ATP:D-fructose 1-phosphotransferase, EC 2.7.1.3
   D-Fructose + ATP <=> D-fructose-1-phosphate + ADP + H+  (cytosol)
   Genes: ghl:GM160_00165

10. Protein-N(pai)-phosphohistidine:sugar N(pai)-phosphotransferase, EC 2.7.1.69
   D-Mannitol + Protein N-pros-phosphohistidine <=> 1-O-phosphonato-D-mannitol + Protein histidine  (cytosol)
   Genes: dat:HRM2_08670

11. beta-D-Fructan fructohydrolase, EC 3.2.1.80
   Levan + H2O <=> D-Fructose  (cytosol)
   Genes: marf:CJ739_2575

12. D-Allose-6-Phosphate Aldose-Ketose-Isomerase, EC 5.3.1.-
   D-Allose 6-phosphate <=> Allulose 6-phosphate  (cytosol)
   Genes: pcay:FRD00_24375

Genes: ghl:GM160_00165, nio:NITINOP_3384, pspu:NA29_02910, vbs:EGM51_02245, ntm:BTDUT50_08645, jan:Jann_0873, psec:CCOS191_2462, axn:AX27061_4127, pspu:NA29_09825, micg:GJV80_01630, pspu:NA29_22700, pox:MB84_07060, lzh:D1B17_12095, marf:CJ739_2575, pcay:FRD00_24375, dat:HRM2_08670, pspu:NA29_00525

Subsystem: Fructose and mannose metabolism